One subsystem of Path2Models BMID000000141763, a genome-scale metabolic model of Leishmania major strain Friedlin: 12 reactions and 10 genes.
The model assigns no subsystems; reactions are grouped by the KEGG pathway of their KEGG reaction, so a group may be only a fragment of its pathway. Arrows are two-way because the pipeline did not curate directions.

1. MNXR16403_i, EC 3.2.1.106
   H2O + MNXM9288 <=> D-glucopyranose + MNXM9298  (intracellular)
   Genes: LMJF_28_2200
   KEGG R05979

2. MNXR16404_i, EC 3.2.1.84
   H2O + MNXM9298 <=> D-glucopyranose + MNXM9295  (intracellular)
   Genes: LMJF_18_0090
   KEGG R05980

3. MNXR16405_i, EC 3.2.1.84
   H2O + MNXM9295 <=> D-glucopyranose + MNXM6479  (intracellular)
   Genes: LMJF_18_0090
   KEGG R05981

4. UDP-N-acetyl-D-glucosamine:N-acetyl-D-glucosaminyl diphosphodolichol N-acetyl-D-glucosaminyltransferase, EC 2.4.1.141
   H(+) + UDP + N,N'-Diacetylchitobiosyldiphosphodolichol <=> UDP-N-acetyl-alpha-D-glucosamine(2-) + N-Acetyl-D-glucosaminyldiphosphodolichol  (intracellular)
   Genes: LMJF_30_0530
   KEGG R04494, R05970

5. UDP-N-acetyl-D-glucosamine:dolichyl-phosphate N-acetyl-D-glucosamine phosphotransferase, EC 2.7.8.15
   UDP-N-acetyl-alpha-D-glucosamine(2-) + Dolichyl phosphate <=> UMP(2-) + N-Acetyl-D-glucosaminyldiphosphodolichol  (intracellular)
   Genes: LMJF_36_4180
   KEGG R01007, R05969

6. GDPmannose:dolichyl-phosphate O-beta-D-mannosyltransferase, EC 2.4.1.83
   H(+) + GDP-alpha-D-mannose + Dolichyl phosphate <=> Dolichyl phosphate D-mannose + GDP(2-)  (intracellular)
   Genes: LMJF_15_0815 or DPMS [LMJF_36_0220]
   KEGG R01009

7. R06259_c, EC 2.4.1.259
   Dolichyl phosphate + MNXM9265 <=> Dolichyl phosphate D-mannose + MNXM9262  (intracellular)
   Genes: ALG9 [LMJF_12_0160]
   KEGG R06259

8. R06258_c, EC 2.4.1.258
   Dolichyl phosphate + MNXM9262 <=> Dolichyl phosphate D-mannose + (alpha-D-Mannosyl)4-beta-D-mannosyl-diacetylchitobiosyldiphosphodolichol  (intracellular)
   Genes: ALG3 [LMJF_36_2040]
   KEGG R06258

9. R06261_c, EC 2.4.1.261
   Dolichyl phosphate D-mannose + MNXM9273 <=> (alpha-D-Mannosyl)8-beta-D-mannosyl-diacetylchitobiosyldiphosphodolichol + Dolichyl phosphate  (intracellular)
   Genes: ALG9 [LMJF_12_0160]
   KEGG R06261

10. GDPmannose:glycolipid 1,3-alpha-D-mannosyltransferase, EC 2.4.1.132
   GDP(2-) + alpha-D-Mannosyl-beta-D-mannosyl-diacetylchitobiosyldiphosphodolichol <=> beta-D-Mannosyldiacetylchitobiosyldiphosphodolichol + GDP-alpha-D-mannose  (intracellular)
   Genes: LMJF_34_2420
   KEGG R05002, R05973

11. GDPmannose:chitobiosyldiphosphodolichol beta-D-mannosyltransferase, EC 2.4.1.142
   GDP(2-) + beta-D-Mannosyldiacetylchitobiosyldiphosphodolichol <=> N,N'-Diacetylchitobiosyldiphosphodolichol + GDP-alpha-D-mannose  (intracellular)
   Genes: LMJF_18_0900
   KEGG R04502, R05972

12. GDP-D-mannose:D-Man-alpha-(1->3)-D-Man-beta-(1->4)-D-GlcNAc-beta-(1->4)-D-GlcNAc-diphosphodolichol alpha-6-mannosyltransferase, EC 2.4.1.257
   GDP(2-) + MNXM9296 <=> alpha-D-Mannosyl-beta-D-mannosyl-diacetylchitobiosyldiphosphodolichol + GDP-alpha-D-mannose  (intracellular)
   Genes: LMJF_34_2420
   KEGG R06238

Genes: LMJF_30_0530, LMJF_15_0815, DPMS, ALG9, ALG3, LMJF_18_0090, LMJF_28_2200, LMJF_34_2420, LMJF_18_0900, LMJF_36_4180

Subsystem: N-Glycan biosynthesis